Methylglyoxal Metabolism in Nocardia niwae NBRC 108934 DSM 45340
Subsystem of EMBL GEMs Nocardia niwae NBRC 108934 DSM 45340, a genome-scale metabolic model of Nocardia niwae NBRC 108934 DSM 45340. It holds 7 reactions and 9 genes.
The model file names no subsystems; reactions are grouped by the subsystem or pathway that their identifiers have in BiGG, VMH, KEGG or MetaCyc, so a group may be only a fragment of its pathway.

1. Methylglyoxal synthase (MGSA), EC 4.2.3.3
   Dihydroxyacetone phosphate -> Methylglyoxal + Phosphate  (cytosol)
   Genes: WP_084488723.1 (can also be spontaneous)

2. Aldose reductase (methylglyoxal) (ALR2), EC 1.1.1.-
   H+ + Methylglyoxal + NADPH -> Acetol + NADP+  (cytosol)
   Genes: WP_063017247.1 or WP_063022578.1 or WP_063024734.1

3. D-Lactaldehyde:NAD+ 1-oxidoreductase (LALDO2x), EC 1.1.1.79
   H+ + Methylglyoxal + NADH -> D-Lactaldehyde + NAD+  (cytosol)
   Genes: WP_063021535.1

4. Lacaldehyde reductase (R-propane-1,2-diol forming) (LCARR), EC 1.1.1.77
   H+ + D-Lactaldehyde + NADH <-> (R)-Propane-1,2-diol + NAD+  (cytosol)

5. L-Lactaldehyde:NADP+ 1-oxidoreductase (LALDO3), EC 1.2.1.49
   H+ + Methylglyoxal + NADPH -> L-Lactaldehyde + NADP+  (cytosol)
   Genes: WP_063018791.1

6. Lactoylglutathione lyase (LGTHL), EC 4.4.1.5
   Reduced glutathione + Methylglyoxal -> (R)-S-Lactoylglutathione  (cytosol)
   Genes: WP_063021120.1

7. Hydroxyacylglutathione hydrolase (GLYOX), EC 3.1.2.6
   H2O + (R)-S-Lactoylglutathione -> Reduced glutathione + H+ + D-Lactate  (cytosol)
   Genes: WP_063019777.1 or WP_063020284.1

Genes: WP_063017247.1, WP_063022578.1, WP_063024734.1, WP_063019777.1, WP_063020284.1, WP_063021535.1, WP_063018791.1, WP_063021120.1, WP_084488723.1